Organism: Mus musculus (translated from human by orthology)

Regulation collected from pathway and interaction resources:
1. Fgfr3 acts on [this gene product] [HPRD, PhosphoPoint, SPIKE; PMID 16169070]
2. Ar (Androgen receptor) regulates transcription of [this gene product] [HTRIdb; PMID 20610535]
3. Foxp3 (Forkhead box protein P3) regulates transcription of [this gene product] [HTRIdb; PMID 20554955]
4. Binding partners, no direction known: Kcnh2 [HPRD, SPIKE; PMID 16169070]

Target: Ndufs6
Identifier: A0A1Y7VM38